Organism: Colletotrichum plurivorum. Proteins placed by automatic annotation (unreviewed entries).

Sub-pathway: prephenate from chorismate
Step 1 of 1: chorismate mutase (EC 5.4.99.5). Genes: CPLU01_07931 (A0A8H6KEB8)
  chorismate = prephenate [RHEA:13897]

Pathway: prephenate biosynthesis (metabolic intermediate biosynthesis) in Colletotrichum plurivorum.
